A KEGG organism pathway
Organism: Choristoneura fumiferana (eastern spruce budworm) (Eukaryotes > Animals > Insects > Lepidoptera)
Genes are placed on KEGG's reference pathway by orthology. The organism may not use every step.
Only part of this genome's gene assignments is listed here.

[Reactions]
- Succinate + Quinone => Fumarate + Hydroquinone. Quinone + Succinate <=> Hydroquinone + Fumarate (R02164, EC 1.3.5.1). Catalysed by succinate dehydrogenase (ubiquinone) cytochrome b560 subunit: SdhC (141436428); succinate dehydrogenase (ubiquinone) membrane anchor subunit: SdhD (141432473).
- Ubiquinone + NADH + H+ => Ubiquinol + NAD+. Ubiquinone + NADH + H+ + 4 H+ <=> Ubiquinol + NAD+ + 4 H+ (R11945, EC 7.1.1.2). Catalysed by NADH-ubiquinone oxidoreductase chain 1: ND1 (36490495); NADH-ubiquinone oxidoreductase chain 3: ND3 (36490485); NADH-ubiquinone oxidoreductase chain 4: ND4 (36490492); NADH-ubiquinone oxidoreductase chain 4L: ND4L (36490470); NADH-ubiquinone oxidoreductase chain 5: ND5 (36490491); NADH dehydrogenase (ubiquinone) Fe-S protein 1: 141428546, ND-75 (141441086); NADH dehydrogenase (ubiquinone) Fe-S protein 3: ND-30 (141434617), 141437966; NADH dehydrogenase (ubiquinone) Fe-S protein 8: Ndufs8 (141429277); NADH dehydrogenase (ubiquinone) flavoprotein 1: ND-51 (141426414); NADH dehydrogenase (ubiquinone) flavoprotein 2: ND-24 (141430164), 141437614.

[Other genes on the map]
- RFeSP (141426888): ubiquinol-cytochrome c reductase iron-sulfur subunit [K00411; EC 7.1.1.8]
- 141439463: ubiquinol-cytochrome c reductase iron-sulfur subunit [K00411; EC 7.1.1.8]
- CYTB (36490472): ubiquinol-cytochrome c reductase cytochrome b subunit [K00412]
- Cyt-c1 (141430182): ubiquinol-cytochrome c reductase cytochrome c1 subunit [K00413]
- UQCR-C2 (141430502): ubiquinol-cytochrome c reductase core subunit 2 [K00415]
- 141431188: cytochrome b-c1 complex subunit 6, mitochondrial-like [K00416]
- 141442980: ubiquinol-cytochrome c reductase subunit 8 [K00418]
- UQCR-Q (141442990): ubiquinol-cytochrome c reductase subunit 8 [K00418]
- ox (141431098): ubiquinol-cytochrome c reductase subunit 9 [K00419]
- Uqcr11 (141427571): ubiquinol-cytochrome c reductase subunit 10 [K00420]
- ATP8 (36490484): F-type H+-transporting ATPase subunit 8 [K02125]
- ATP6 (36490465): F-type H+-transporting ATPase subunit a [K02126]
- 141436024: F-type H+-transporting ATPase subunit b [K02127]
- ATPsynB (141439266): F-type H+-transporting ATPase subunit b [K02127]
- ATPsynC (141434141): F-type H+-transporting ATPase subunit c [K02128]
- ATPsynE (141442802): F-type H+-transporting ATPase subunit e [K02129]
- ATPsynF (141428885): F-type H+-transporting ATPase subunit f [K02130]
- ATPsynCF6 (141432442): F-type H+-transporting ATPase subunit 6 [K02131]
- blw (141435213): F-type H+-transporting ATPase subunit alpha [K02132]
- 141427504: ATP synthase subunit beta, mitochondrial-like [K02133; EC 7.1.2.2]
- ATPsyndelta (141431858): F-type H+-transporting ATPase subunit delta [K02134]
- 141433240: F-type H+-transporting ATPase subunit epsilon [K02135]
- sun (141433803): F-type H+-transporting ATPase subunit epsilon [K02135]
- 141431950: F-type H+-transporting ATPase subunit gamma [K02136]
- ATPsyngamma (141440514): F-type H+-transporting ATPase subunit gamma [K02136]
- ATPsynD (141430107): F-type H+-transporting ATPase subunit d [K02138]
- 141432342: F-type H+-transporting ATPase subunit d [K02138]
- ATPsynG (141437814): F-type H+-transporting ATPase subunit g [K02140]
- 141438492: F-type H+-transporting ATPase subunit g [K02140]
- VhaSFD (141441095): V-type H+-transporting ATPase subunit H [K02144]
- 141429819: V-type H+-transporting ATPase subunit A [K02145; EC 7.1.2.2]
- VhaAC39-1 (141426686): V-type H+-transporting ATPase subunit d [K02146]
- Vha44 (141440551): V-type H+-transporting ATPase subunit C [K02148]
- Vha26 (141438901): V-type H+-transporting ATPase subunit E [K02150]
- Vha14-1 (141427633): V-type H+-transporting ATPase subunit F [K02151]
- Vha13 (141442001): V-type H+-transporting ATPase subunit G [K02152]
- 141428575: V-type proton ATPase subunit e 1-like isoform X1 [K02153]
- Vha100-2 (141427364): V-type proton ATPase 116 kDa subunit a 1-like [K02154]
- VATPc (141445644): V-type H+-transporting ATPase 16kDa proteolipid subunit [K02155]
- COX1 (36490481): cytochrome c oxidase subunit 1 [K02256; EC 7.1.1.9]
- Cox10 (141428302): heme o synthase [K02257; EC 2.5.1.141]
- Cox11 (141430715): cytochrome c oxidase assembly protein subunit 11 [K02258]
- 141436399: heme a synthase [K02259; EC 1.17.99.9]
- Cox17 (141441074): cytochrome c oxidase assembly protein subunit 17 [K02260]
- COX3 (36490466): cytochrome c oxidase subunit 3 [K02262]
- 141441439: cytochrome c oxidase subunit 4 isoform 1, mitochondrial-like [K02263]
- COX5A (141438165): cytochrome c oxidase subunit 5a [K02264]
- levy (141437053): cytochrome c oxidase subunit 6a [K02266]
- 141430705: cytochrome c oxidase subunit 6b [K02267]
- cype (141441800): cytochrome c oxidase subunit 6c [K02268]
- 141443379: cytochrome c oxidase subunit 7C, mitochondrial-like [K02272]
- VhaPPA1-1 (141433523): V-type H+-transporting ATPase 21kDa proteolipid subunit [K03661]
- 141442638: V-type H+-transporting ATPase S1 subunit [K03662]
- VhaAC45 (141442650): V-type H+-transporting ATPase S1 subunit [K03662]
- ND-15 (141434767): NADH dehydrogenase (ubiquinone) Fe-S protein 5 [K03938]
- ND-MWFE (141437963): NADH dehydrogenase (ubiquinone) 1 alpha subcomplex subunit 1 [K03945]
- ND-B8 (141431566): NADH dehydrogenase (ubiquinone) 1 alpha subcomplex subunit 2 [K03946]
- ND-MLRQ (141434306): NADH dehydrogenase (ubiquinone) 1 alpha subcomplex subunit 4 [K03948]
- ND-13B (141438482): NADH dehydrogenase (ubiquinone) 1 alpha subcomplex subunit 5 [K03949]
- ND-19 (141443410): NADH dehydrogenase (ubiquinone) 1 alpha subcomplex subunit 8 [K03952]
- ND-39 (141442490): NADH dehydrogenase (ubiquinone) 1 alpha subcomplex subunit 9 [K03953]
- ND-42 (141442016): NADH dehydrogenase (ubiquinone) 1 alpha subcomplex subunit 10 [K03954]
- 141434622: NADH dehydrogenase (ubiquinone) 1 alpha subcomplex subunit 11 [K03956]
- ND-B14.7 (141435328): NADH dehydrogenase (ubiquinone) 1 alpha subcomplex subunit 11 [K03956]
- ND-MNLL (141432745): NADH dehydrogenase (ubiquinone) 1 beta subcomplex subunit 1 [K03957]
- 141441865: NADH dehydrogenase [ubiquinone] 1 beta subcomplex subunit 3-like [K03959]
- 141436431: NADH dehydrogenase [ubiquinone] 1 beta subcomplex subunit 4-like [K03960]
- ND-SGDH (141441018): NADH dehydrogenase (ubiquinone) 1 beta subcomplex subunit 5 [K03961]
- ND-B17 (141438004): NADH dehydrogenase (ubiquinone) 1 beta subcomplex subunit 6 [K03962]
- ND-B18 (141433181): NADH dehydrogenase (ubiquinone) 1 beta subcomplex subunit 7 [K03963]
- ND-ASHI (141426263): NADH dehydrogenase (ubiquinone) 1 beta subcomplex subunit 8 [K03964]
- ND-B22 (141441501): NADH dehydrogenase (ubiquinone) 1 beta subcomplex subunit 9 [K03965]
- 141441715: NADH dehydrogenase (ubiquinone) 1 beta subcomplex subunit 9 [K03965]
- ND-PDSW (141429007): NADH dehydrogenase (ubiquinone) 1 beta subcomplex subunit 10 [K03966]
- 141437119: NADH dehydrogenase (ubiquinone) 1 beta subcomplex subunit 10 [K03966]
- ND-B14.5B (141432021): NADH dehydrogenase (ubiquinone) 1 subunit C2 [K03968]
- 141440858: cytochrome c [K08738]
- NP15.6 (141428140): NADH dehydrogenase (ubiquinone) 1 beta subcomplex subunit 11 [K11351]
- 141440072: NADH dehydrogenase [ubiquinone] 1 alpha subcomplex subunit 13-like [K11353]

The pathway described above: Oxidative phosphorylation - Choristoneura fumiferana (eastern spruce budworm)
KEGG pathway cfum00190
Class: Metabolism > Energy metabolism

[Modules complete in this genome]
- NADH dehydrogenase (ubiquinone) Fe-S protein/flavoprotein complex, mitochondria (M00143)
- Cytochrome bc1 complex respiratory unit (M00151)
- F-type ATPase, eukaryotes (M00158)
- V-type ATPase, eukaryotes (M00160)
